One subsystem of AGORA2 Rothia dentocariosa M567, a genome-scale metabolic model of Rothia dentocariosa M567, version 2.01: 29 reactions and 23 genes.

1. Atrazine: acetone transferase
   2 Atrazine + O2 <=> 2 Acetone + 2 Deisopropylatrazine  (cytosol)
   Genes: WP_004005383.1

2. Deethylatrazine monooxygenase
   2 Deethylatrazine + O2 <=> 2 Acetone + 2 Deisopropyldeethylatrazine  (cytosol)
   Genes: WP_004005383.1

3. Deisopropylatrazine monooxygenase
   2 Deisopropylatrazine + O2 <=> 2 Acetaldehyde + 2 Deisopropyldeethylatrazine  (cytosol)
   Genes: WP_004005383.1

4. Atrazine: Deethylatrazine methyltransferase
   2 Atrazine + O2 <=> 2 Acetaldehyde + 2 Deethylatrazine  (cytosol)
   Genes: WP_004005383.1

5. alcophosphamide:NAD+ oxidoreductase
   Aldophosphamide + H+ + NADH <=> Alcophosphamide + NAD+  (cytosol)
   Genes: WP_004006357.1 or WP_037231474.1 or WP_004005991.1 or HMPREF0734_RS09840

6. 2-carboxybenzaldehyde dehydrogenase
   H2O + NAD+ + o-Formylbenzoic acid <=> 2 H+ + NADH + Phthalate  (cytosol)
   Genes: HMPREF0734_RS04680 or WP_004005365.1

7. Acetyl-CoA:chloramphenicol O3-acetyltransferase
   Acetyl-CoA + Chloramphenicol <=> Chloramphenicol 3-acetate + CoA  (cytosol)
   Genes: WP_004006210.1 or HMPREF0734_RS08940

8. Cyclohexane Reductase (NADH)
   Cyclohexane + H+ + NADH + O2 => Cyclohexanol + H2O + NAD+  (cytosol)
   Genes: WP_004005383.1

9. cis-3-Chloro-2-propene-1-ol:NAD+ oxidoreductase
   cis-3-Chloro-2-propene-1-ol + NAD+ <=> cis-3-Chloroallyl aldehyde + H+ + NADH  (cytosol)
   Genes: HMPREF0734_RS09840 or WP_004005991.1 or WP_037231474.1 or WP_004006357.1

10. Dichloromethane chloride-lyase (chloride-hydrolysing)
   Dichloromethane + H2O <=> 2 Hydrochloric Acid + formaldehyde  (cytosol)
   Genes: HMPREF0734_RS08815 or HMPREF0734_RS09515

11. formaldehyde:NAD+ oxidoreductase (mycothiol-formylating)
   formaldehyde + Mycothiol + NAD+ <=> H+ + NADH + S-Formylmycothiol  (cytosol)
   Genes: HMPREF0734_RS04680 or WP_004005365.1

12. 5-deoxy-5-fluorocytidine aminohydrolase
   5-Deoxy-5-fluorocytidine + H2O + H+ <=> 5-Deoxy-5-fluorouridine + Ammonium  (cytosol)
   Genes: HMPREF0734_RS08115

13. 2,6-dioxo-6-phenylhexanoate:NADP+ delta2-oxidoreductase
   2,6-Dioxo-6-phenylhexanoate + NADP+ <=> 2,6-Dioxo-6-phenylhexa-3-enoate + H+ + NADPH  (cytosol)
   Genes: HMPREF0734_RS00085

14. 5-fluorouridine monophosphate:diphosphate phospho-alpha-D-ribosyl-transferase
   5-Fluorouracil + H+ + 5-Phospho-alpha-D-ribose 1-diphosphate <=> 5-Fluorouridine monophosphate + Diphosphate  (cytosol)
   Genes: WP_037231255.1 or WP_004005043.1 or HMPREF0734_RS05425

15. ATP:guanidinoethyyl-methyl-phosphate phosphotransferase
   ATP + Guanidinoethyl methyl phosphate <=> ADP + H+ + N-Phosphoguanidinoethyl methyl phosphate  (cytosol)
   Genes: HMPREF0734_RS04615

16. 2-hydroxybiphenyl-2-sulfinate sulfohydrolase
   H2O + 2-(2-Hydroxyphenyl)benzenesulfinate <=> 2-Hydroxybiphenyl + H+ + Sulfite  (cytosol)
   Genes: HMPREF0734_RS03985 or HMPREF0734_RS03990

17. Trichloroethanol:NAD+ Oxidoreductase, EC 1.1.1.1
   Chloral Hydrate + H+ + NADH => Trichloroethanol + H2O + NAD+  (cytosol)
   Genes: WP_037231474.1 or WP_004006357.1 or HMPREF0734_RS09840 or WP_004005991.1

18. 4-Hydroxymethylsalicylaldehyde: NAD+ Oxidoreductase
   2-Hydroxy-4-hydroxymethyl-benzaldehyde + H2O + NAD+ <=> 4-Hydroxymethylsalicylate + 2 H+ + NADH  (cytosol)
   Genes: WP_004005365.1 or HMPREF0734_RS04680

19. 1-Hydroxy-2-naphthaldehyde: NAD+ Oxidoreductase
   1-Hydroxy-2-naphthaldehyde + H2O + NAD+ <=> 1-Hydroxy-2-naphthoate + 2 H+ + NADH  (cytosol)
   Genes: HMPREF0734_RS04680 or WP_004005365.1

20. 4-hydroxy-5-phenyltetrahydro-1,3-oxazin-2-one:NAD+ oxidoreductase
   4-Hydroxy-5-phenyltetrahydro-1,3-oxazin-2-one + NAD+ <=> 5-Phenyl-1,3-oxazinane-2,4-dione + H+ + NADH  (cytosol)
   Genes: WP_004006357.1 or WP_037231474.1 or WP_004005991.1 or HMPREF0734_RS09840

21. ATP:5-methyldeoxycytidine-5-phosphate phosphotransferase
   ATP + Deoxy-5-methylcytidylate <=> 5-Methyldeoxycytidine diphosphate + ADP  (cytosol)
   Genes: WP_004006227.1

22. 3-Methylsalicylaldehyde: NAD+ Oxidoreductase
   H2O + 2-Hydroxy-3-methylbenzaldehyde + NAD+ <=> 3-Methylsalicylate + 2 H+ + NADH  (cytosol)
   Genes: HMPREF0734_RS04680 or WP_004005365.1

23. 1-Naphthaldehyde: NAD+ Oxidoreductase
   1-Naphthaldehyde + H2O + NAD+ <=> alpha-Naphthoic acid + 2 H+ + NADH  (cytosol)
   Genes: HMPREF0734_RS04680 or WP_004005365.1

24. 2-Naphthaldehyde: NAD+ Oxidoreductase
   2-Naphthaldehyde + H2O + NAD+ <=> beta-Naphthoic acid + 2 H+ + NADH  (cytosol)
   Genes: HMPREF0734_RS04680 or WP_004005365.1

25. 2-phenyl-1,3-propanediol monocarbamate:NAD+ oxidoreductase
   2-Phenyl-1,3-propanediol monocarbamate + NAD+ <=> 3-Carbamoyl-2-phenylpropionaldehyde + H+ + NADH  (cytosol)
   Genes: WP_004005991.1 or HMPREF0734_RS09840 or WP_004006357.1 or WP_037231474.1

26. trans-3-Chloro-2-propene-1-ol:NAD+ oxidoreductase
   NAD+ + trans-3-Chloro-2-propene-1-ol <=> H+ + NADH + trans-3-Chloroallyl aldehyde  (cytosol)
   Genes: HMPREF0734_RS09840 or WP_004005991.1 or WP_037231474.1 or WP_004006357.1

27. toluene, ferredoxin:oxygen oxidoreductase
   Hydroxymethylbenzene|Phenylcarbinol|Phenylmethanol|Benzenemethanol|alpha-Hydroxytoluene|Benzyl alcohol + Oxidized ferredoxin + H2O <=> Reduced ferredoxin + O2 + Toluene  (cytosol)
   Genes: WP_004005383.1

28. 6-thioinosine 5-monophosphate:NAD+ oxidoreductase
   6-Thioinosine 5-monophosphate + H2O + NAD+ <=> 6-Thioxanthine 5-monophosphate + H+ + NADH  (cytosol)
   Genes: WP_004005227.1 or WP_004004792.1

29. ATP:viomycin O-phosphotransferase
   ATP + Viomycin <=> ADP + H+ + O-Phosphoviomycin  (cytosol)
   Genes: WP_004005801.1

Genes: WP_004005383.1, WP_004006357.1, WP_037231474.1, WP_004005991.1, HMPREF0734_RS09840, HMPREF0734_RS04680, WP_004005365.1, WP_004006210.1, HMPREF0734_RS08940, HMPREF0734_RS08815, HMPREF0734_RS09515, HMPREF0734_RS08115, HMPREF0734_RS00085, WP_037231255.1, WP_004005043.1, HMPREF0734_RS05425, HMPREF0734_RS04615, HMPREF0734_RS03985, HMPREF0734_RS03990, WP_004006227.1, WP_004005227.1, WP_004004792.1, WP_004005801.1

Subsystem: Xenobiotics metabolism